Subunit: KTI12
Organism: Homo sapiens

Predicted complexes listed under this subunit:
- TMPPE, KTI12, GPR35 [hu.MAP3]
- KTI12, GPR35 [hu.MAP2, hu.MAP3]
- SLC16A3, KTI12, GPR35 [hu.MAP3]
- TP53I11, SELENOT, TMPPE, KTI12, GPR35 [hu.MAP3]
- TP53I11, SELENOT, UQCC4, TMPPE, KTI12, GPR35 [hu.MAP3]